Organism: Sporosarcina pasteurii. Proteins placed by automatic annotation (unreviewed entries).

Sub-pathway: S-methyl-5-thio-alpha-D-ribose 1-phosphate from S-methyl-5'-thioadenosine (hydrolase route)
Step 1 of 2: adenosylhomocysteine nucleosidase (EC 3.2.2.9); methylthioadenosine nucleosidase (EC 3.2.2.16). Genes: mtnN_2 (NCTC4822_01467, A0A380BNG7)
  S-methyl-5'-thioadenosine + H2O = 5-(methylsulfanyl)-D-ribose + adenine [RHEA:13617]
  5'-deoxyadenosine + H2O = 5-deoxy-D-ribose + adenine [RHEA:29859]
  S-adenosyl-L-homocysteine + H2O = S-(5-deoxy-D-ribos-5-yl)-L-homocysteine + adenine [RHEA:17805]

Not placed at a step:
Other members. Genes: mtnN_1 (NCTC4822_00161, A0A380BC96)

Pathway: L-methionine biosynthesis via salvage pathway (amino-acid biosynthesis) in Sporosarcina pasteurii.
